4 hydroxyphenylacetate catabolism in Bathymodiolus platifrons methanotrophic gill symbiont HPD1508 B01 01
Subsystem of EMBL GEMs Bathymodiolus platifrons methanotrophic gill symbiont HPD1508 B01 01, a genome-scale metabolic model of Bathymodiolus platifrons methanotrophic gill symbiont HPD1508 B01 01. It holds 7 reactions and 2 genes.
The model file names no subsystems; reactions are grouped by the subsystem or pathway that their identifiers have in BiGG, VMH, KEGG or MetaCyc, so a group may be only a fragment of its pathway.

reaction | equation | compartment | EC | gene rule | PMID
HPA3MO: 4 hydroxyphenylacetate 3 monooxygenase nadh | H+ + NADH + O2 + 4-Hydroxyphenylacetate => H2O + NAD+ + 3-4-Dihydroxyphenylacetate | cytosol | 1.14.14.9 | WP_087868214.1 | -
DHPDO: 3 4 dihydroxyphenylacetate 2 3 dioxygenase | O2 + 3-4-Dihydroxyphenylacetate => H+ + 2-Hydroxy-5-carboxymethylmuconate-Semialdehyde | cytosol | 1.13.11.15 | - | -
CMCMSAD: 4 carboxy 2 hydroxymuconate 6 semialdehyde dehydrogenase | H2O + NAD+ + 2-Hydroxy-5-carboxymethylmuconate-Semialdehyde => 2 H+ + NADH + 5-Carboxymethyl-2-hydroxymuconate | cytosol | 1.2.1.60 | - | -
CMHMI: 5 carboxymethyl 2 hydroxymuconate delta isomerase | 5-Carboxymethyl-2-hydroxymuconate => 5-Carboxy-2-oxohept-3-enedioate | cytosol | 5.3.3.10 | - | -
OPTCCL: 5 carboxy 2 oxohept 3 enedioate decarboxylation | H+ + 5-Carboxy-2-oxohept-3-enedioate => CO2 + 2-Hydroxyhepta-2-4-dienedioate | cytosol | - | WP_087869630.1 | -
2HH24DDH: 2hh24dd hydratase | H2O + 2-Hydroxyhepta-2-4-dienedioate => 4-Hydroxy-2-ketopimelate | cytosol | - | - | -
4H2KPILY: 4h2kpi Lyase | 4-Hydroxy-2-ketopimelate => Pyruvate + Succinic semialdehyde | cytosol | 4.1.2.52 | - | -